Organism: Ficus carica

Inferred computationally, by protein orthology, from the curated rice pathway; names of forms and residue numbers follow that pathway's proteins.

Steps in order:

Reaction 1: L-canaline+carbamoyl-phosphate->O-ureidohomoserine+phosphate
L-canaline + CAP -> O-ureidohomoserine + Pi
Takes place in: cytosol
Catalyst: Ornithine carbamoyltransferase, ornithine carbamoyltransferase activity (EC 2.1.3.3)
Where:
  CAP = carbamoyl phosphate(2-)
  Ornithine carbamoyltransferase = any of FCD_00023838, FCD_00008924
Leads to: step 2

Reaction 2: O-ureidohomoserine+L-aspartate+ATP->canavaninosuccinate+AMP+diphosphate
O-ureidohomoserine + L-Asp + ATP -> canavaninosuccinate + AMP + PPi
Takes place in: cytosol
Catalyst: Homologues of argininosuccinate synthase (LOC_OS11G19770.1), argininosuccinate synthase activity (EC 6.3.4.5)
Where:
  L-Asp = L-aspartate(1-)
  Homologues of argininosuccinate synthase (LOC_OS11G19770.1) = any of FCD_00031899, FCD_00014446

Genes (4): FCD_00008924, FCD_00014446, FCD_00023838, FCD_00031899

Name of the pathway: Canavanine biosynthesis
Plant Reactome R-FCR-1119444; GO: amino acid biosynthetic process (GO:0008652)

Parent pathway: Amino acid biosynthesis